# Cell wall organisation > cutin and suberin > cuticular lipid formation > omega-hydroxy fatty acyl dehydrogenase

Organism: Saccharum spontaneum
Source: MapMan bin assignment (PLAZA 5.0)

Genes assigned to this bin (8):
Sspon.02G0015910-1A, Sspon.02G0015910-1P, Sspon.02G0015910-2B, Sspon.02G0015910-2T, Sspon.02G0015910-3C, Sspon.02G0015910-4D, Sspon.06G0021990-1B, Sspon.06G0021990-2C

Identifier: 21.9.1.4
Parent bin: Cell wall organisation > cutin and suberin > cuticular lipid formation
